Transport, Outer Membrane in Derxia gummosa DSM 723
Subsystem of EMBL GEMs Derxia gummosa DSM 723, a genome-scale metabolic model of Derxia gummosa DSM 723. It holds 19 reactions and 9 genes.
The model file names no subsystems; reactions are grouped by the subsystem or pathway that their identifiers have in BiGG, VMH, KEGG or MetaCyc, so a group may be only a fragment of its pathway.

1. 1,4-alpha-D-glucan transport via diffusion (extracellular to periplasm) irreversible (14GLUCANtexi), EC 2.4.1.161
   1,4-alpha-D-glucan [extracellular space] → 1,4-alpha-D-glucan [periplasm]
   Genes: WP_028312698.1

2. 3,4DHBZt2 (3_4DHBZt2)
   3,4-Dihydroxybenzoate [extracellular space] ⇌ 3,4-Dihydroxybenzoate [periplasm]

3. 4-Hydroxybenzoate transport (extracellular) (4HBZtex)
   4-Hydroxybenzoate [extracellular space] ⇌ 4-Hydroxybenzoate [periplasm]
   Genes: WP_051378420.1

4. Benzoate transport via diffusion (extracellular to periplasm) (BZtex)
   Benzoate [extracellular space] ⇌ Benzoate [periplasm]
   Genes: WP_051378420.1

5. CHOLS LPAREN ex RPAREN (CHOLS_ex)
   Choline sulfate [extracellular space] ⇌ Choline sulfate [periplasm]
   Genes: WP_028311017.1

6. Cromate transport via diffusion (extracellular to periplasm) (CRO4tex)
   Chromate [extracellular space] ⇌ Chromate [periplasm]
   Genes: WP_051378420.1

7. Deoxyadenosine transport via diffusion (extracellular to periplasm) (DADNtex)
   Deoxyadenosine [extracellular space] ⇌ Deoxyadenosine [periplasm]

8. Deoxycytidine transport via diffusion (extracellular to periplasm) (DCYTtex)
   Deoxycytidine [extracellular space] ⇌ Deoxycytidine [periplasm]

9. Ferulate transport via diffusion  extracellular to periplasm (FERtex)
   Ferulate [extracellular space] ⇌ Ferulate [periplasm]

10. Guanine transport via diffusion (extracellular to periplasm) (GUAtex)
   Guanine [extracellular space] ⇌ Guanine [periplasm]
   Genes: WP_051378420.1

11. 4-hydroxyphenylacetate transport via diffusion (extracellular to periplasm) (HPAtex)
   4-Hydroxyphenylacetate [extracellular space] ⇌ 4-Hydroxyphenylacetate [periplasm]
   Genes: WP_028312607.1

12. Isobutyrate transport via diffusion (extracellular to periplasm) (IBTtex)
   Isobutyrate [extracellular space] ⇌ Isobutyrate [periplasm]
   Genes: WP_051378420.1

13. KDO(2)-lipid IV A transport via vector (periplasm to extracellular) (K2L4Atex)
   KDO(2)-lipid IV(A) [periplasm] → KDO(2)-lipid IV(A) [extracellular space]

14. MaltoseMaltotriose transport via diffusion (extracellular to periplasm) irreversible (MALTtexi)
   Maltose [extracellular space] → Maltose [periplasm]
   Genes: WP_028312698.1

15. Toluene  outer membrane porin transport (TOLtex)
   Toluene [extracellular space] ⇌ Toluene [periplasm]
   Genes: WP_051378420.1 or WP_084544998.1

16. Novobiocin transport via diffusion (extracellular to periplasm) (NOVBCNtex)
   Novobiocin [extracellular space] ⇌ Novobiocin [periplasm]
   Genes: none (spontaneous)

17. Novobiocin transport via TolC system (NOVBCNtpp)
   H+ [periplasm] + Novobiocin [periplasm] → H+ [cytosol] + Novobiocin [extracellular space]
   Genes: (WP_028310890.1 and WP_051378578.1 and WP_084544783.1) or (WP_028310890.1 and WP_051378604.1 and WP_084544783.1)

18. Rifampin transport via diffusion (extracellular to periplasm) (RFAMPtex)
   Rifampin [extracellular space] ⇌ Rifampin [periplasm]
   Genes: none (spontaneous)

19. Rifampin transport via TolC system (RFAMPtpp)
   H+ [periplasm] + Rifampin [periplasm] → H+ [cytosol] + Rifampin [extracellular space]
   Genes: (WP_028310890.1 and WP_051378578.1 and WP_084544783.1) or (WP_028310890.1 and WP_051378604.1 and WP_084544783.1)